# RNA processing > organelle machinery > RNA modification > C-to-U RNA editing > RNA editing factor (OZ)

Organism: Acer truncatum
Source: MapMan bin assignment (PLAZA 5.0)

Genes assigned to this bin (6):
- Atru.chr9.1726
- Atru.chr9.1707
- Atru.chr11.948
- Atru.chr9.1727
- Atru.chr9.1708
- Atru.chr2.1559

Identifier: 16.11.3.3.3
Parent bin: RNA processing > organelle machinery > RNA modification > C-to-U RNA editing
